A KEGG organism pathway
Organism: Delftia lacustris (Prokaryotes > Bacteria > Betaproteobacteria > Delftia)
Genes are placed on KEGG's reference pathway by orthology. The organism may not use every step.

## Genes
secY (I6G47_19405): preprotein translocase subunit SecY [K03076]
secE (I6G47_24535): preprotein translocase subunit SecE [K03073]
secG (I6G47_30115): preprotein translocase subunit SecG [K03075]
secD (I6G47_20440): protein translocase subunit SecD [K03072]
secF (I6G47_20445): protein translocase subunit SecF [K03074]
yajC (I6G47_20435): preprotein translocase subunit YajC [K03210]
yidC (I6G47_21725): membrane protein insertase YidC [K03217]
secA (I6G47_28245): preprotein translocase subunit SecA [K03070; EC 7.4.2.8]
secB (I6G47_15200): protein-export chaperone SecB [K03071]
ffh (I6G47_17105): signal recognition particle protein [K03106; EC 3.6.5.4]
ffs (I6G47_31560): signal recognition particle sRNA small type [K01983]
ftsY (I6G47_15285): signal recognition particle-docking protein FtsY [K03110]
tatA (I6G47_27990): Sec-independent protein translocase subunit TatA [K03116]
tatB (I6G47_27985): Sec-independent protein translocase subunit TatB [K03117]
tatC (I6G47_27980): twin-arginine translocase subunit TatC [K03118]
lepB (I6G47_29705): signal peptidase I [K03100; EC 3.4.21.89]
I6G47_23505: lipoprotein signal peptidase [K03101; EC 3.4.23.36]
I6G47_28965: lipoprotein signal peptidase [K03101; EC 3.4.23.36]

This pathway is Protein export - Delftia lacustris.
KEGG pathway dla03060
Class: Genetic Information Processing > Folding, sorting and degradation
